AMBRA1: predicted functional interactions
Reactome functional interaction network. Organism: Homo sapiens.

- AMBRA1 has a predicted functional interaction (classifier score) with ATG3 (0.89), ATG4B (0.89), CUL4A (0.93), DDB1 (0.90), GABARAPL1 (0.89), HSPA8 (0.88), MAP1LC3A (0.89), MAP1LC3B (0.89), PRKN (0.91), STUB1 (0.89), TRIM32 (0.91), WIPI1 (0.89).